Benzoate degradation - Paenacidovorax monticola
KEGG pathway amon00362
Organism: Paenacidovorax monticola (Prokaryotes > Bacteria > Betaproteobacteria > Paenacidovorax)
Derived from the reference map by orthology, which does not show that the pathway is active here.
Class: Metabolism > Xenobiotics biodegradation and metabolism

Benzene degradation, benzene => catechol (module M00548, complete in this genome)
Step 1: Benzene => Phenol. Benzene + Oxygen + NADH + H+ <=> Phenol + NAD+ + H2O (R10042, EC 1.14.13.244). Catalysed by phenol/toluene 2-monooxygenase (NADH) P3/A3: H9L24_14245; phenol/toluene 2-monooxygenase (NADH) P1/A1: H9L24_14255; phenol/toluene 2-monooxygenase (NADH) P2/A2: H9L24_14250; phenol/toluene 2-monooxygenase (NADH) P4/A4: H9L24_14240; phenol/toluene 2-monooxygenase (NADH) P5/A5: H9L24_14235; phenol/toluene 2-monooxygenase (NADH) P0/A0: H9L24_14260.
Step 2: Phenol => Catechol. Phenol + Oxygen + NADH + H+ <=> Catechol + NAD+ + H2O (R10043, EC 1.14.13.244). Catalysed by phenol/toluene 2-monooxygenase (NADH) P3/A3: H9L24_14245; phenol/toluene 2-monooxygenase (NADH) P1/A1: H9L24_14255; phenol/toluene 2-monooxygenase (NADH) P2/A2: H9L24_14250; phenol/toluene 2-monooxygenase (NADH) P4/A4: H9L24_14240; phenol/toluene 2-monooxygenase (NADH) P5/A5: H9L24_14235; phenol/toluene 2-monooxygenase (NADH) P0/A0: H9L24_14260.

Further reactions
  2-Hydroxycyclohexane-1-carbonyl-CoA => 2-Oxocyclohexane-1-carbonyl-CoA. 2-Hydroxycyclohexane-1-carbonyl-CoA + NAD+ <=> 2-Oxocyclohexane-1-carbonyl-CoA + NADH + H+ (R05582, EC 1.1.1.-). Catalysed by 2-hydroxycyclohexanecarboxyl-CoA dehydrogenase: H9L24_08290.
  Cyclohexane-1-carboxylate => trans-4-Hydroxycyclohexanecarboxylate. Cyclohexane-1-carboxylate + 2 Reduced ferredoxin + Oxygen + 2 H+ <=> trans-4-Hydroxycyclohexanecarboxylate + 2 Oxidized ferredoxin + H2O (R13327, EC 1.14.15.40). Catalysed by ferredoxin, 2Fe-2S: fdx (H9L24_05230).
  Catechol => 2-Hydroxymuconate semialdehyde. Catechol + Oxygen <=> 2-Hydroxymuconate semialdehyde (R00816, EC 1.13.11.2). Catalysed by catechol 2,3-dioxygenase: H9L24_14225.
  2-Hydroxymuconate semialdehyde => 2-Hydroxy-2,4-pentadienoate. 2-Hydroxy-2,4-pentadienoate + Formate <=> 2-Hydroxymuconate semialdehyde + H2O (R02604, EC 3.7.1.9). Catalysed by 2-hydroxymuconate-semialdehyde hydrolase: H9L24_14210.
  2-Hydroxy-2,4-pentadienoate => 4-Hydroxy-2-oxopentanoate. 2-Hydroxy-2,4-pentadienoate + H2O <=> 4-Hydroxy-2-oxopentanoate (R02601, EC 4.2.1.80). Catalysed by 2-oxopent-4-enoate/cis-2-oxohex-4-enoate hydratase: dmpE (H9L24_14185).
  4-Hydroxy-2-oxopentanoate => Acetaldehyde + Pyruvate. Acetaldehyde + Pyruvate <=> 4-Hydroxy-2-oxopentanoate (R00750, EC 4.1.3.39). Catalysed by 4-hydroxy-2-oxovalerate/4-hydroxy-2-oxohexanoate aldolase: dmpG (H9L24_14175).
  Acetaldehyde <=> Acetyl-CoA. Acetaldehyde + CoA + NAD+ <=> Acetyl-CoA + NADH + H+ (R00228, EC 1.2.1.10). Catalysed by acetaldehyde/propanal dehydrogenase: H9L24_14180.
  2-Hydroxymuconate <=> gamma-Oxalocrotonate (R03966, EC 5.3.2.6). Catalysed by 4-oxalocrotonate tautomerase: H9L24_10605, H9L24_13290, H9L24_14160, H9L24_20240.
  gamma-Oxalocrotonate => 2-Hydroxy-2,4-pentadienoate. gamma-Oxalocrotonate <=> 2-Hydroxy-2,4-pentadienoate + CO2 (R02602, EC 4.1.1.77). Catalysed by 2-oxo-3-hexenedioate decarboxylase: dmpH (H9L24_14170).
  3-Oxoadipate => 3-Oxoadipyl-CoA. Succinyl-CoA + 3-Oxoadipate <=> Succinate + 3-Oxoadipyl-CoA (R02990, EC 2.8.3.6). Catalysed by 3-oxoadipate CoA-transferase, alpha subunit: H9L24_11420; 3-oxoadipate CoA-transferase, beta subunit: H9L24_11415.
  3-Oxoadipyl-CoA => Succinyl-CoA + Acetyl-CoA. Succinyl-CoA + Acetyl-CoA <=> CoA + 3-Oxoadipyl-CoA (R00829, EC 2.3.1.16, 2.3.1.174). Catalysed by acetyl-CoA acyltransferase: H9L24_02040, H9L24_03355, H9L24_04610, H9L24_12460; 3-oxoadipyl-CoA thiolase: pcaF (H9L24_11410).
  3,4-Dihydroxybenzoate => 4-Carboxy-2-hydroxymuconate semialdehyde. 3,4-Dihydroxybenzoate + Oxygen <=> 4-Carboxy-2-hydroxymuconate semialdehyde (R01632, EC 1.13.11.8). Catalysed by protocatechuate 4,5-dioxygenase, alpha chain: ligA (H9L24_06085); protocatechuate 4,5-dioxygenase, beta chain: H9L24_06080.
  Parapyruvate => Pyruvate. Parapyruvate <=> 2 Pyruvate (R00008, EC 4.1.3.17). Catalysed by 4-hydroxy-4-methyl-2-oxoglutarate aldolase: H9L24_05840, ligK (H9L24_06100), H9L24_17085.
  4-Hydroxybenzoate <=> 3,4-Dihydroxybenzoate. 4-Hydroxybenzoate + Oxygen + NADPH + H+ <=> 3,4-Dihydroxybenzoate + NADP+ + H2O (R01298, EC 1.14.13.2). Catalysed by p-hydroxybenzoate 3-monooxygenase: pobA (H9L24_06005).
  Pimeloyl-CoA => 6-Carboxyhex-2-enoyl-CoA. Pimeloyl-CoA + NAD+ <=> 6-Carboxyhex-2-enoyl-CoA + NADH + H+ (R05311, EC 1.3.1.62). Catalysed by pimeloyl-CoA dehydrogenase large subunit: H9L24_04615; pimeloyl-CoA dehydrogenase small subunit: H9L24_04620.
  3-Hydroxypimeloyl-CoA => 3-Oxopimeloyl-CoA. 3-Hydroxypimeloyl-CoA + NAD+ <=> 3-Oxopimeloyl-CoA + NADH + H+ (R05305, EC 1.1.1.35). Catalysed by 3-hydroxyacyl-CoA dehydrogenase: H9L24_03350, H9L24_04605, H9L24_12470.
  3-Oxopimeloyl-CoA => Glutaryl-CoA. 3-Oxopimeloyl-CoA + CoA <=> Glutaryl-CoA + Acetyl-CoA (R05586, EC 2.3.1.16). Catalysed by acetyl-CoA acyltransferase: H9L24_02040, H9L24_03355, H9L24_04610, H9L24_12460.
  Glutaryl-CoA => Crotonoyl-CoA. Glutaryl-CoA + Electron-transferring flavoprotein <=> Crotonoyl-CoA + Reduced electron-transferring flavoprotein + CO2 (R02488, EC 1.3.8.6). Catalysed by glutaryl-CoA dehydrogenase: H9L24_21260.
  Crotonoyl-CoA => (S)-3-Hydroxybutanoyl-CoA. (S)-3-Hydroxybutanoyl-CoA <=> Crotonoyl-CoA + H2O (R03026, EC 4.2.1.17). Catalysed by enoyl-CoA hydratase: H9L24_11750.
  (S)-3-Hydroxybutanoyl-CoA => Acetoacetyl-CoA. (S)-3-Hydroxybutanoyl-CoA + NADP+ <=> Acetoacetyl-CoA + NADPH + H+ (R01976, EC 1.1.1.157). Catalysed by 3-hydroxybutyryl-CoA dehydrogenase: H9L24_02830, H9L24_17795.
  Acetoacetyl-CoA => Acetyl-CoA. 2 Acetyl-CoA <=> CoA + Acetoacetyl-CoA (R00238, EC 2.3.1.16, 2.3.1.9). Catalysed by acetyl-CoA C-acetyltransferase: H9L24_03355, H9L24_04610, H9L24_04315, H9L24_05980, H9L24_15525, H9L24_17300, H9L24_19045; acetyl-CoA acyltransferase: H9L24_02040, H9L24_03355, H9L24_04610, H9L24_12460.
  2-Hydroxy-2-hydropyrone-4,6-dicarboxylate => 2-Pyrone-4,6-dicarboxylate. 2-Hydroxy-2-hydropyrone-4,6-dicarboxylate + NAD+ <=> 2-Pyrone-4,6-dicarboxylate + NADH + H+ (R04278, EC 1.1.1.312). Catalysed by 2-hydroxy-4-carboxymuconate semialdehyde hemiacetal dehydrogenase: H9L24_06075.
  2-Pyrone-4,6-dicarboxylate => (1E)-4-Oxobut-1-ene-1,2,4-tricarboxylate. 2-Pyrone-4,6-dicarboxylate + H2O <=> (1E)-4-Oxobut-1-ene-1,2,4-tricarboxylate (R04277, EC 3.1.1.57). Catalysed by 2-pyrone-4,6-dicarboxylate lactonase: H9L24_06090.
  (1E)-4-Oxobut-1-ene-1,2,4-tricarboxylate => 4-Carboxy-4-hydroxy-2-oxoadipate. 4-Carboxy-4-hydroxy-2-oxoadipate <=> (1E)-4-Oxobut-1-ene-1,2,4-tricarboxylate + H2O (R04478, EC 4.2.1.83). Catalysed by 4-oxalmesaconate hydratase: H9L24_06105.
  4-Carboxy-4-hydroxy-2-oxoadipate <=> Oxaloacetate + Pyruvate (R00350, EC 4.1.3.17). Catalysed by 4-hydroxy-4-methyl-2-oxoglutarate aldolase: H9L24_05840, ligK, H9L24_17085.
  2-Hydroxy-2-hydropyrone-4,6-dicarboxylate => 2-Pyrone-4,6-dicarboxylate. 2-Hydroxy-2-hydropyrone-4,6-dicarboxylate + NADP+ <=> 2-Pyrone-4,6-dicarboxylate + NADPH + H+ (R04279, EC 1.1.1.312). Catalysed by 2-hydroxy-4-carboxymuconate semialdehyde hemiacetal dehydrogenase: H9L24_06075.
  3-Sulfocatechol => 2-Hydroxymuconate. 3-Sulfocatechol + Oxygen + H2O <=> 2-Hydroxymuconate + Sulfite (R07795, EC 1.13.11.2). Catalysed by catechol 2,3-dioxygenase: H9L24_14225.

Modules complete in this genome
  Benzene degradation, benzene => catechol (M00548)
  Catechol meta-cleavage, catechol => acetyl-CoA / 4-methylcatechol => propanoyl-CoA (M00569)
